Organism: Christiangramia forsetii KT0803, genome GCF_000060345.1 (Bacteroidota); 8 of 13 orthologous groups of one pathway present.

- PanB, Ketopantoate hydroxymethyltransferase (COG0413; EC 2.1.2.11): GFO_RS09825 (WP_041250085.1, 272 aa)
- PanE, Ketopantoate reductase (COG1893; EC 1.1.1.169): GFO_RS14300 (WP_011710878.1, 310 aa)
- PanD, Aspartate 1-decarboxylase (COG0853; EC 4.1.1.11): GFO_RS16710 (WP_011711382.1, 116 aa)
- GadA, Aspartate 1-decarboxylase (COG0076; EC 4.1.1.11): GFO_RS10505 (WP_011710099.1, 455 aa)
- PanC, Pantothenate synthetase (pantoate--beta-alanine ligase, AMP-forming) (COG0414; EC 6.3.2.1): GFO_RS16715 (WP_011711383.1, 283 aa)
- CoaBC, Phosphopantothenoylcysteine synthetase (COG0452; EC 4.1.1.36;EC 6.3.2.5): GFO_RS03095 (WP_011708565.1, 402 aa)
- CoaD, Phosphopantetheine adenylyltransferase (COG0669; EC 2.7.7.3): GFO_RS12640 (WP_011710544.1, 151 aa)
- CoaE, Dephospho-CoA kinase (COG0237; EC 2.7.1.24): GFO_RS03125 (WP_011708571.1, 197 aa)
Not found in this genome: aPPS (COG1701), CoaA (COG1072), PanK (COG5146), PoK (COG1829), CAB4 (COG1019)

Pathway or system: Pantothenate/CoA biosynthesis.
